Pathway: Pantothenate and CoA biosynthesis - Buchnera aphidicola F009 (Myzus persicae)
KEGG pathway bapf00770
Organism: Buchnera aphidicola F009 (Myzus persicae) (Prokaryotes > Bacteria > Enterobacteria > Buchnera)
The steps and any description are KEGG's general ones. This genome's genes are matched to them by orthology.
Class: Metabolism > Metabolism of cofactors and vitamins

Reactions
  3-Methyl-2-oxobutanoic acid => 2-Dehydropantoate. 5,10-Methylenetetrahydrofolate + 3-Methyl-2-oxobutanoic acid + H2O <=> Tetrahydrofolate + 2-Dehydropantoate (R01226, EC 2.1.2.11). Catalysed by 3-methyl-2-oxobutanoate hydroxymethyltransferase: panb (BUMPF009_CDS00398).
  Pantetheine 4'-phosphate <=> Dephospho-CoA. ATP + Pantetheine 4'-phosphate <=> Diphosphate + Dephospho-CoA (R03035, EC 2.7.7.3). Catalysed by pantetheine-phosphate adenylyltransferase: coad (BUMPF009_CDS00022).
  (R)-Pantoate + beta-Alanine => Pantothenate. ATP + (R)-Pantoate + beta-Alanine <=> AMP + Diphosphate + Pantothenate (R02473, EC 6.3.2.1). Catalysed by pantoate--beta-alanine ligase: panc (BUMPF009_CDS00399).
  Dephospho-CoA => CoA. ATP + Dephospho-CoA <=> ADP + CoA (R00130, EC 2.7.1.24). Catalysed by dephospho-CoA kinase: coae (BUMPF009_CDS00391).
  CoA + Apo-[acyl-carrier protein] => Acyl-carrier protein + Adenosine 3',5'-bisphosphate. CoA + Apo-[acyl-carrier protein] <=> Adenosine 3',5'-bisphosphate + Acyl-carrier protein (R01625, EC 2.7.8.7). Catalysed by holo-[acyl-carrier protein] synthase: acps (BUMPF009_CDS00340).
  Pyruvate => (S)-2-Acetolactate. (S)-2-Acetolactate + CO2 <=> 2 Pyruvate (R00226, EC 2.2.1.6). Catalysed by acetolactate synthase I/II/III large subunit: ilvi (BUMPF009_CDS00368); acetolactate synthase I/III small subunit: ilvh (BUMPF009_CDS00369).
  (S)-2-Acetolactate => (R)-2,3-Dihydroxy-3-methylbutanoate. (R)-2,3-Dihydroxy-3-methylbutanoate + NADP+ <=> (S)-2-Acetolactate + NADPH + H+ (R04439, EC 1.1.1.86). Catalysed by ketol-acid reductoisomerase: ilvc (BUMPF009_CDS00009).
  (R)-2,3-Dihydroxy-3-methylbutanoate => 3-Methyl-2-oxobutanoic acid. (R)-2,3-Dihydroxy-3-methylbutanoate <=> 3-Methyl-2-oxobutanoic acid + H2O (R04441, EC 4.2.1.9). Catalysed by dihydroxy-acid dehydratase: ilvd (BUMPF009_CDS00008).
